Valine, leucine and isoleucine biosynthesis in Aliivibrio finisterrensis
Subsystem of Aliivibrio_finisterrensis_MAG_02_testmultiplegenomes (TheMEMOLab/SalmonMicrobialGenomeAtlas_SMGA), a genome-scale metabolic model of Aliivibrio finisterrensis. It holds 11 reactions and 12 genes.
The model file names no subsystems; reactions are grouped by the subsystem or pathway that their identifiers have in BiGG, VMH, KEGG or MetaCyc, so a group may be only a fragment of its pathway.

- CO2 + NADH + 2-Oxobutanoate ⇌ NAD+ + D-erythro-3-Methylmalate in the cytosol. 2R 3S 3 methylmalate NAD plus oxidoreductase (EC 1.1.1.85), encoded by Aliivibrio_finisterrensis_MAG_02__testmultiplegenomes.RAST.CDS.4810.
- Pyruvate + L-Valine ⇌ L-Alanine + 3-Methyl-2-oxobutanoate in the cytosol. L Valine pyruvate aminotransferase (EC 2.6.1.66), encoded by Aliivibrio_finisterrensis_MAG_02__testmultiplegenomes.RAST.CDS.2754 or Aliivibrio_finisterrensis_MAG_02__testmultiplegenomes.RAST.CDS.2154.
- H2O + Acetyl-CoA + 3-Methyl-2-oxobutanoate → H+ + CoA + 3-Carboxy-3-hydroxy-4-methylpentanoate in the cytosol. acetyl CoA 3 methyl 2 oxobutanoate C acetyltransferase thioester hydrolysing carboxymethyl forming (EC 2.3.3.13, 4.1.3.12), encoded by Aliivibrio_finisterrensis_MAG_02__testmultiplegenomes.RAST.CDS.4811.
- 3-Carboxy-3-hydroxy-4-methylpentanoate ⇌ H2O + 2-Isopropylmaleate in the cytosol. 2 Isopropylmalate hydro lyase (EC 4.2.1.33), encoded by Aliivibrio_finisterrensis_MAG_02__testmultiplegenomes.RAST.CDS.4808 or (Aliivibrio_finisterrensis_MAG_02__testmultiplegenomes.RAST.CDS.4808 and Aliivibrio_finisterrensis_MAG_02__testmultiplegenomes.RAST.CDS.4809) or Aliivibrio_finisterrensis_MAG_02__testmultiplegenomes.RAST.CDS.4809.
- 3-Carboxy-2-hydroxy-4-methylpentanoate ⇌ H2O + 2-Isopropylmaleate in the cytosol. 3 Isopropylmalate hydro lyase (EC 4.2.1.33), encoded by Aliivibrio_finisterrensis_MAG_02__testmultiplegenomes.RAST.CDS.4808 or (Aliivibrio_finisterrensis_MAG_02__testmultiplegenomes.RAST.CDS.4808 and Aliivibrio_finisterrensis_MAG_02__testmultiplegenomes.RAST.CDS.4809) or Aliivibrio_finisterrensis_MAG_02__testmultiplegenomes.RAST.CDS.4809.
- NAD+ + 3-Carboxy-2-hydroxy-4-methylpentanoate ⇌ H+ + NADH + 3-Carboxy-4-methyl-2-oxopentanoate in the cytosol. 3 Isopropylmalate NAD plus oxidoreductase (EC 1.1.1.85), encoded by Aliivibrio_finisterrensis_MAG_02__testmultiplegenomes.RAST.CDS.4810.
- H+ + 3-Carboxy-4-methyl-2-oxopentanoate → CO2 + 4-Methyl-2-oxopentanoate in the cytosol. R01652, encoded by unknown gene.
- NADP+ + (R)-2,3-Dihydroxy-3-methylbutanoate ⇌ H+ + NADPH + 2-Oxo-3-hydroxyisovalerate in the cytosol. 2 3 Dihydroxy 3 methylbutanoate NADP plus oxidoreductase isomerizing (EC 1.1.1.86), encoded by Aliivibrio_finisterrensis_MAG_02__testmultiplegenomes.RAST.CDS.5395.
- NADP+ + (R)-2,3-Dihydroxy-3-methylpentanoate ⇌ H+ + NADPH + (R)-3-Hydroxy-3-methyl-2-oxopentanoate in the cytosol. 2 3 Dihydroxy 3 methylpentanoate NADP plus oxidoreductase isomerizing (EC 1.1.1.86), encoded by Aliivibrio_finisterrensis_MAG_02__testmultiplegenomes.RAST.CDS.5395.
- (R)-2,3-Dihydroxy-3-methylpentanoate → H2O + (S)-3-Methyl-2-oxopentanoate in the cytosol. 2 3 Dihydroxy 3 methylpentanoate hydro lyase (EC 4.2.1.9), encoded by Aliivibrio_finisterrensis_MAG_02__testmultiplegenomes.RAST.CDS.4098.
- H+ + Pyruvate + 2-Oxobutanoate → CO2 + (S)-2-Aceto-2-hydroxybutanoate in the cytosol. pyruvate 2 oxobutanoate acetaldehydetransferase decarboxylating (EC 2.2.1.6), encoded by (Aliivibrio_finisterrensis_MAG_02__testmultiplegenomes.RAST.CDS.5078 or Aliivibrio_finisterrensis_MAG_02__testmultiplegenomes.RAST.CDS.4096) or (Aliivibrio_finisterrensis_MAG_02__testmultiplegenomes.RAST.CDS.4097 or Aliivibrio_finisterrensis_MAG_02__testmultiplegenomes.RAST.CDS.5077).

Genes: Aliivibrio_finisterrensis_MAG_02__testmultiplegenomes.RAST.CDS.4810, Aliivibrio_finisterrensis_MAG_02__testmultiplegenomes.RAST.CDS.4811, Aliivibrio_finisterrensis_MAG_02__testmultiplegenomes.RAST.CDS.2754, Aliivibrio_finisterrensis_MAG_02__testmultiplegenomes.RAST.CDS.2154, Aliivibrio_finisterrensis_MAG_02__testmultiplegenomes.RAST.CDS.4808, Aliivibrio_finisterrensis_MAG_02__testmultiplegenomes.RAST.CDS.4809, Aliivibrio_finisterrensis_MAG_02__testmultiplegenomes.RAST.CDS.5395, Aliivibrio_finisterrensis_MAG_02__testmultiplegenomes.RAST.CDS.4098, Aliivibrio_finisterrensis_MAG_02__testmultiplegenomes.RAST.CDS.5078, Aliivibrio_finisterrensis_MAG_02__testmultiplegenomes.RAST.CDS.4096, Aliivibrio_finisterrensis_MAG_02__testmultiplegenomes.RAST.CDS.4097, Aliivibrio_finisterrensis_MAG_02__testmultiplegenomes.RAST.CDS.5077